Organism: Saccharum spontaneum
Source: MapMan bin assignment (PLAZA 5.0)

Genes assigned to this bin (7):
Sspon.01G0008240-1A, Sspon.01G0008240-2D, Sspon.01G0024440-1A, Sspon.01G0024440-1P, Sspon.01G0024440-2B, Sspon.01G0024440-3D, Sspon.02G0000610-2D

MapMan bin: Nutrient uptake > metal homeostasis > iron > chelation-based strategy uptake > phytosiderophore biosynthesis > nicotianamine synthase
Identifier: 25.4.2.2.1.1
Parent bin: Nutrient uptake > metal homeostasis > iron > chelation-based strategy uptake > phytosiderophore biosynthesis
